Organism: Solanum tuberosum
Source: MapMan bin assignment (Mercator4 v7, UniTato)

Oleoyl-ACP thioesterase *(FATA) (1):
Soltu.DM.06G033680

Palmitoyl-ACP thioesterase *(FATB) (2):
Soltu.DM.12G024780, Soltu.DM.03G020290

MapMan bin: Lipid metabolism > fatty acid metabolism > plastidial fatty acid synthase (ptFAS) system > termination of fatty acid chains
Identifier: 5.1.4.7
Parent bin: Lipid metabolism > fatty acid metabolism > plastidial fatty acid synthase (ptFAS) system
Child terms with annotated genes: Lipid metabolism > fatty acid metabolism > plastidial fatty acid synthase (ptFAS) system > termination of fatty acid chains > oleoyl-ACP thioesterase *(FATA) (1); Lipid metabolism > fatty acid metabolism > plastidial fatty acid synthase (ptFAS) system > termination of fatty acid chains > palmitoyl-ACP thioesterase *(FATB) (2)
